Mycolic acid biosynthesis - Candidatus Pelagibacter ubique
KEGG pathway pub00074
Organism: Candidatus Pelagibacter ubique (Prokaryotes > Bacteria > Alphaproteobacteria > Pelagibacter)
Genes are placed on KEGG's reference pathway by orthology. The organism may not use every step.
Only part of this genome's gene assignments is listed here.
Class: Metabolism > Lipid metabolism

Mycolic acids are alpha-alkyl, beta-hydroxy long-chain fatty acids, which are essential components of the cell walls of mycobacteria and related bacteria such as Nocardia and Rhodococcus. The structures of mycolic acids are composed of a meromycolic chain and an alpha-branch. Functional groups and carbon chain lengths vary depending on the genus, species and strain levels of bacteria. Corynebacteria also synthesize mycolic acids, called corynomycolic acids, which are shorter and less modified than mycobacterial mycolic acids. In mycobacteria, the biosynthetic pathway starts with de novo synthesis and elongation of fatty acids by FAS I and FAS II, respectively. FAS II products undergo further elongation, desaturation and modification to produce meromycolic acids, while carboxylation of very-long-chain acyl-CoA further elongated by FAS I yields carboxyacyl-CoA (alpha-branch). Mycolic beta-ketoester formed by condensation of the activated meromycolic chain and the carboxylated acyl chain, upon reduction, leads to the mature mycolate, TMM (trehalose monomycolate). Mycolyltransferase (Ag85) then catalyzes the transfer of a mycolate from TMM to the cell wall arabinogalactan and to other TMMs to form mAGP and TDM (trehalose dimycolate), respectively.

Reactions
  Malonyl-CoA + Acyl-carrier protein => Malonyl-[acyl-carrier protein]. Malonyl-CoA + Acyl-carrier protein <=> CoA + Malonyl-[acyl-carrier protein] (R01626, EC 2.3.1.39). Catalysed by [acyl-carrier-protein] S-malonyltransferase: fabD (SAR11_0706).
  Apo-[acyl-carrier protein] => Acyl-carrier protein. CoA + Apo-[acyl-carrier protein] <=> Adenosine 3',5'-bisphosphate + Acyl-carrier protein (R01625, EC 2.7.8.7). Catalysed by holo-[acyl-carrier protein] synthase: acpS (SAR11_1055).
